Organism: Rothia mucilaginosa DY-18. Proteins placed by automatic annotation (unreviewed entries).

Member: coproporphyrinogen III oxidase (coproporphyrin-forming) (EC 1.3.3.15). Genes: RMDY18_06260 (D2NS32)
  coproporphyrinogen III + 3 O2 = coproporphyrin III + 3 H2O2 [RHEA:43436]
Member: coproporphyrin ferrochelatase (EC 4.99.1.9). Genes: cpfC (RMDY18_06290, D2NS35)
  Fe-coproporphyrin III + 2 H(+) = coproporphyrin III + Fe(2+) [RHEA:49572]

Pathway: protoheme biosynthesis (porphyrin-containing compound metabolism) in Rothia mucilaginosa DY-18.
